A KEGG organism pathway
Organism: Nocardiopsis sp. LDBS0036 (Prokaryotes > Bacteria > Actinomycetota > Nocardiopsis)
The steps and any description are KEGG's general ones. This genome's genes are matched to them by orthology.
Only part of this genome's gene assignments is listed here.

Genes:
  ligA (UIS43_22350): (GenBank) NAD-dependent DNA ligase LigA [K01972; EC 6.5.1.2]
  dnaE (UIS43_09650): (GenBank) DNA polymerase III subunit alpha [K02337; EC 2.7.7.7]
  dnaN (UIS43_17985): (GenBank) DNA polymerase III subunit beta [K02338; EC 2.7.7.7]
  dnaN (UIS43_18545): (GenBank) DNA polymerase III subunit beta [K02338; EC 2.7.7.7]
  holA (UIS43_25155): (GenBank) DNA polymerase III subunit delta [K02340; EC 2.7.7.7]
  UIS43_20375: DNA polymerase III subunit delta' [K02341; EC 2.7.7.7]
  UIS43_04315: exonuclease domain-containing protein [K02342; EC 2.7.7.7]
  UIS43_07190: 3'-5' exonuclease [K02342; EC 2.7.7.7]
  UIS43_09350: DEDD exonuclease domain-containing protein [K02342; EC 2.7.7.7]
  UIS43_20400: exonuclease domain-containing protein [K02342; EC 2.7.7.7]
  UIS43_23130: exonuclease domain-containing protein [K02342; EC 2.7.7.7]
  UIS43_23770: 3'-5' exonuclease [K02342; EC 2.7.7.7]
  UIS43_17720: DNA polymerase III subunit gamma and tau [K02343; EC 2.7.7.7]
  xseA (UIS43_22150): (GenBank) exodeoxyribonuclease VII large subunit [K03601; EC 3.1.11.6]
  UIS43_22155: exodeoxyribonuclease VII small subunit [K03602; EC 3.1.11.6]
  UIS43_12710: ATP-dependent DNA helicase UvrD2 [K03657; EC 5.6.2.4]
  UIS43_12775: UvrD-helicase domain-containing protein [K03657; EC 5.6.2.4]
  pcrA (UIS43_21790): (GenBank) DNA helicase PcrA [K03657; EC 5.6.2.4]

This pathway is Mismatch repair - Nocardiopsis sp. LDBS0036.
KEGG pathway nocb03430
Class: Genetic Information Processing > Replication and repair

DNA mismatch repair (MMR) is a highly conserved biological pathway that plays a key role in maintaining genomic stability. MMR corrects DNA mismatches generated during DNA replication, thereby preventing mutations from becoming permanent in dividing cells. MMR also suppresses homologous recombination and was recently shown to play a role in DNA damage signaling. Defects in MMR are associated with genome-wide instability, predisposition to certain types of cancer including HNPCC, resistance to certain chemotherapeutic agents, and abnormalities in meiosis and sterility in mammalian systems. The Escherichia coli MMR pathway has been extensively studied and is well characterized. In E. coli, the mismatch-activated MutS-MutL-ATP complex licenses MutH to incise the nearest unmethylated GATC sequence. UvrD and an exonuclease generate a gap. This gap is filled by pol III and DNA ligase. The GATC sites are then methylated by Dam. Several human MMR proteins have been identified based on their homology to E. coli MMR proteins. These include human homologs of MutS and MutL. Although E. coli MutS and MutL proteins are homodimers, human MutS and MutL homologs are heterodimers. The role of hemimethylated dGATC sites as a signal for strand discrimination is not conserved from E. coli to human. Human MMR is presumed to be nick-directed in vivo, and is thought to discriminate daughter and template strands using a strand-specific nick.
